L-methionine biosynthesis via de novo pathway in Yersinia pseudotuberculosis IP 32953

Class: Amino-acid biosynthesis. Proteins placed by automatic annotation (unreviewed entries).

Sub-pathway: L-homoserine from L-aspartate
Step 1 of 3: aspartate kinase (EC 2.7.2.4). Genes: lysC (YPTB3650, Q664W8)
  L-aspartate + ATP = 4-phospho-L-aspartate + ADP [RHEA:23776]
Step 1 of 3: aspartate kinase (EC 2.7.2.4); homoserine dehydrogenase (EC 1.1.1.3). Genes: thrA (YPTB0602, Q66ET9), metM (YPTB0106, Q66G76)
  L-aspartate + ATP = 4-phospho-L-aspartate + ADP [RHEA:23776]
  L-homoserine + NAD(+) = L-aspartate 4-semialdehyde + NADH + H(+) [RHEA:15757]
  L-homoserine + NADP(+) = L-aspartate 4-semialdehyde + NADPH + H(+) [RHEA:15761]
Step 2 of 3: aspartate-semialdehyde dehydrogenase (EC 1.2.1.11). Genes: asd (YPTB3790, Q664H9)
  L-aspartate 4-semialdehyde + phosphate + NADP(+) = 4-phospho-L-aspartate + NADPH + H(+) [RHEA:24284]

Sub-pathway: L-methionine from L-homocysteine (MetH route)
Step 1 of 1: methionine synthase (EC 2.1.1.13). Genes: metH (YPTB3653, Q664W6)
  (6S)-5-methyl-5,6,7,8-tetrahydrofolate + L-homocysteine = (6S)-5,6,7,8-tetrahydrofolate + L-methionine [RHEA:11172]
